A KEGG organism pathway
Organism: Mycolicibacterium pallens (Prokaryotes > Bacteria > Actinomycetota > Mycolicibacterium)
The steps and any description are KEGG's general ones. This genome's genes are matched to them by orthology.

## Reactions
  2-Hydroxy-2,4-pentadienoate => 4-Hydroxy-2-oxopentanoate. 2-Hydroxy-2,4-pentadienoate + H2O <=> 4-Hydroxy-2-oxopentanoate (R02601, EC 4.2.1.80). Catalysed by 2-keto-4-pentenoate hydratase: K0O64_09015, K0O64_25860.
  4-Hydroxy-2-oxopentanoate => Pyruvate + Acetaldehyde. Acetaldehyde + Pyruvate <=> 4-Hydroxy-2-oxopentanoate (R00750, EC 4.1.3.39). Catalysed by 4-hydroxy 2-oxovalerate aldolase: dmpG (K0O64_09025), dmpG (K0O64_25850).
  Acetaldehyde => Acetyl-CoA. Acetaldehyde + CoA + NAD+ <=> Acetyl-CoA + NADH + H+ (R00228, EC 1.2.1.10). Catalysed by acetaldehyde dehydrogenase: K0O64_09020, K0O64_25855.
  2-Hydroxymuconate <=> gamma-Oxalocrotonate (R03966, EC 5.3.2.6). Catalysed by 4-oxalocrotonate tautomerase: K0O64_18705.

Name of this pathway: Dioxin degradation - Mycolicibacterium pallens
KEGG pathway mpae00621
Class: Metabolism > Xenobiotics biodegradation and metabolism

Dioxins and dioxin-like compounds, including PCDDs, PCDFs and PCBs, are persistent organic pollutants (POPs) that are resistant to environmental degradation. However, POPs can be degraded by certain microorganisms with acquisition of a novel set of enzymes, such as biphenyl degradation by Paraburkholderia xenovorans LB400 involving four novel enzymes encoded in operon-like structures. DDT, another POP, and carbazol are also known to be degraded in similar pathways.
